Purine metabolism in Candidatus Cibiobacter qucibialis (metagenomic species pangenome msp_0124)
Subsystem of Gut microbiome atlas model msp_0124, a genome-scale metabolic model of Candidatus Cibiobacter qucibialis (metagenomic species pangenome msp_0124). It holds 81 reactions.
The model file names no subsystems; reactions are grouped by the subsystem or pathway that their identifiers have in BiGG, VMH, KEGG or MetaCyc, so a group may be only a fragment of its pathway.

1. ATP phosphohydrolase (protein-secreting) (rxn00062), EC 3.6.1.3, 3.6.1.5, 3.6.1.8, 3.6.1.15, 3.6.3.1, 3.6.3.2, 3.6.3.3, 3.6.3.4, 3.6.3.5, 3.6.3.6, 3.6.3.7, 3.6.3.8, 3.6.3.9, 3.6.3.10, 3.6.3.11, 3.6.3.12, 3.6.3.14, 3.6.3.15, 3.6.3.16, 3.6.3.17, 3.6.3.18, 3.6.3.19, 3.6.3.20, 3.6.3.21, 3.6.3.22, 3.6.3.23, 3.6.3.24, 3.6.3.25, 3.6.3.26, 3.6.3.27, 3.6.3.28, 3.6.3.29, 3.6.3.30, 3.6.3.31, 3.6.3.32, 3.6.3.33, 3.6.3.34, 3.6.3.35, 3.6.3.36, 3.6.3.37, 3.6.3.38, 3.6.3.39, 3.6.3.40, 3.6.3.41, 3.6.3.42, 3.6.3.43, 3.6.3.44, 3.6.3.46, 3.6.3.47, 3.6.3.48, 3.6.3.49, 3.6.3.50, 3.6.3.51, 3.6.3.52, 3.6.3.53, 3.6.4.1, 3.6.4.2, 3.6.4.3, 3.6.4.4, 3.6.4.5, 3.6.4.6, 3.6.4.7, 3.6.4.8, 3.6.4.9, 3.6.4.10, 3.6.4.11, 3.6.1.-
   H2O + ATP → ADP + Phosphate + H+  (cytosol)

2. ATP pyrophosphohydrolase (rxn00063), EC 3.6.1.8
   H2O + ATP → PPi + AMP  (cytosol)

3. ATP pyrophosphate-lyase (cyclizing) (rxn00065), EC 4.6.1.1
   ATP → PPi + cAMP  (cytosol)

4. Adenosine 3',5'-phosphate 5'-nucleotidohydrolase (rxn00140), EC 3.1.4.17
   H2O + cAMP → AMP  (cytosol)

5. ATP:AMP phosphotransferase (rxn00097), EC 2.7.4.3
   ATP + AMP ⇌ 2 ADP  (cytosol)

6. Urea amidohydrolase (rxn00101), EC 3.5.1.5
   H2O + 2 H+ + Urea → CO2 + 2 NH3  (cytosol)

7. ATP:carbamate phosphotransferase (rxn00114), EC 2.7.2.2
   ATP + CO2 + NH3 ⇌ ADP + H+ + Carbamoylphosphate  (cytosol)

8. AMP phosphoribohydrolase (rxn00131), EC 3.2.2.4
   H2O + AMP ⇌ ribose-5-phosphate + Adenine  (cytosol)

9. AMP:pyrophosphate phosphoribosyltransferase (rxn00139), EC 2.4.2.7, 2.4.2.8
   PRPP + Adenine → PPi + AMP  (cytosol)

10. Adenine aminohydrolase (rxn00926), EC 3.5.4.2
   H2O + H+ + Adenine → NH3 + HYXN  (cytosol)

11. IMP:pyrophosphate phosphoribosyltransferase (rxn00836), EC 2.4.2.8
   PRPP + HYXN → PPi + IMP  (cytosol)

12. Inosine 5'-monophosphate phosphohydrolase (rxn00831), EC 3.1.3.5, 3.1.3.5
   H2O + IMP → Phosphate + H+ + Inosine  (cytosol)

13. Inosine ribohydrolase (rxn01299), EC 3.2.2.1, 3.2.2.2, 3.2.2.8
   H2O + Inosine ⇌ D-Ribose + HYXN  (cytosol)

14. Adenosine ribohydrolase (rxn00927), EC 3.2.2.1, 3.2.2.7, 3.2.2.8
   H2O + Adenosine ⇌ D-Ribose + Adenine  (cytosol)

15. Guanosine ribohydrolase (rxn01226), EC 3.2.2.1, 3.2.2.8
   H2O + Guanosine ⇌ D-Ribose + Guanine  (cytosol)

16. Xanthosine ribohydrolase (rxn01545), EC 3.2.2.1, 3.2.2.8
   H2O + Xanthosine ⇌ D-Ribose + XAN  (cytosol)

17. Xanthine:NAD+ oxidoreductase (rxn01297), EC 1.17.1.4, 1.1.1.204
   H2O + NAD + HYXN ⇌ NADH + H+ + XAN  (cytosol)

18. xanthine:NAD+ oxidoreductase (rxn01522), EC 1.17.1.4, 1.1.1.204
   H2O + NAD + XAN → NADH + H+ + Urate  (cytosol)

19. XMP:pyrophosphate phosphoribosyltransferase (rxn01544), EC 2.4.2.22, 2.4.2.8
   PRPP + XAN → PPi + XMP  (cytosol)

20. IMP:NAD+ oxidoreductase (rxn00834), EC 1.1.1.205
   H2O + NAD + IMP ⇌ NADH + H+ + XMP  (cytosol)

21. Xanthosine-5'-phosphate:ammonia ligase (AMP-forming) (rxn00916), EC 6.3.4.1, 6.3.5.2
   ATP + NH3 + XMP ⇌ PPi + AMP + H+ + GMP  (cytosol)

22. ATP:(d)GMP phosphotransferase (rxn00239), EC 2.7.4.8
   ATP + GMP ⇌ ADP + GDP  (cytosol)

23. Guanosine 5'-monophosphate phosphohydrolase (rxn00913), EC 3.1.3.5, 3.1.3.5
   H2O + GMP → Phosphate + H+ + Guanosine  (cytosol)

24. guanosine:orthophosphate ribosyltransferase (rxn01548), EC 2.4.2.1, 2.4.2.15
   Phosphate + H+ + Guanosine ⇌ Guanine + Ribose 1-phosphate  (cytosol)

25. GMP:pyrophosphate phosphoribosyltransferase (rxn00915), EC 2.4.2.7, 2.4.2.8, 2.4.2.22
   PRPP + Guanine → PPi + GMP  (cytosol)

26. Guanine aminohydrolase (rxn01225), EC 3.5.4.3
   H2O + H+ + Guanine → NH3 + XAN  (cytosol)

27. Xanthosine:orthophosphate ribosyltransferase (rxn01649), EC 2.4.2.1
   Phosphate + H+ + Xanthosine ⇌ XAN + Ribose 1-phosphate  (cytosol)

28. Adenosine:orthophosphate ribosyltransferase (rxn01138), EC 2.4.2.1
   Phosphate + H+ + Adenosine ⇌ Adenine + Ribose 1-phosphate  (cytosol)

29. Deoxyadenosine:orthophosphate ribosyltransferase (rxn01859), EC 2.4.2.1, 2.4.2.4
   Phosphate + H+ + Deoxyadenosine ⇌ Adenine + deoxyribose-1-phosphate  (cytosol)

30. Deoxyguanosine:orthophosphate ribosyltransferase (rxn01446), EC 2.4.2.1, 2.4.2.4
   Phosphate + H+ + Deoxyguanosine ⇌ Guanine + deoxyribose-1-phosphate  (cytosol)

31. Deoxyinosine:orthophosphate ribosyltransferase (rxn01985), EC 2.4.2.1, 2.4.2.4
   Phosphate + H+ + Deoxyinosine ⇌ HYXN + deoxyribose-1-phosphate  (cytosol)

32. inosine:orthophosphate ribosyltransferase (rxn01358), EC 2.4.2.1, 2.4.2.15
   Phosphate + H+ + Inosine ⇌ HYXN + Ribose 1-phosphate  (cytosol)

33. Xanthosine-5'-phosphate:L-glutamine amido-ligase (AMP-forming) (rxn00917), EC 6.3.5.2
   H2O + ATP + L-Glutamine + XMP → PPi + AMP + L-Glutamate + H+ + GMP  (cytosol)

34. Xanthosine 5'-phosphate phosphohydrolase (rxn01961), EC 3.1.3.5, 3.1.3.5
   H2O + XMP → Phosphate + H+ + Xanthosine  (cytosol)

35. IMP 1,2-hydrolase (decyclizing) (rxn00832), EC 3.5.4.10
   H2O + IMP ⇌ FAICAR  (cytosol)

36. IMP:L-aspartate ligase (GDP-forming) (rxn00838), EC 6.3.4.4
   GTP + L-Aspartate + IMP ⇌ Phosphate + GDP + 2 H+ + Adenylosuccinate  (cytosol)

37. N6-(1,2-Dicarboxyethyl)AMP AMP-lyase (rxn00800), EC 4.3.2.2
   Adenylosuccinate ⇌ AMP + Fumarate  (cytosol)

38. 1-(5'-Phosphoribosyl)-5-amino-4-(N-succinocarboxamide)-imidazole (rxn03136), EC 4.3.2.2
   SAICAR ⇌ Fumarate + AICAR  (cytosol)

39. 10-Formyltetrahydrofolate:5'-phosphoribosyl-5-amino-4- (rxn03137), EC 2.1.2.3
   10-Formyltetrahydrofolate + AICAR → Tetrahydrofolate + FAICAR  (cytosol)

40. Adenosine 5'-monophosphate phosphohydrolase (rxn00132), EC 3.1.3.5, 3.1.3.5
   H2O + AMP → Phosphate + H+ + Adenosine  (cytosol)

41. Adenosine aminohydrolase (rxn01137), EC 3.5.4.4
   H2O + H+ + Adenosine → NH3 + Inosine  (cytosol)

42. P1,P4-Bis(5'-adenosyl) tetraphosphate nucleotidohydrolase (rxn00133), EC 3.6.1.17
   H2O + AppppA → ATP + AMP  (cytosol)

43. P1,P3-Bis(5'-adenosyl) triphosphate adenylohydrolase (rxn00136), EC 3.6.1.29
   H2O + ApppA → ADP + AMP  (cytosol)

44. ATP:nucleoside-diphosphate phosphatransferase (rxn00237), EC 2.7.4.6
   ATP + GDP ⇌ ADP + GTP  (cytosol)

45. ATP:nucleoside-diphosphate phosphatransferase (rxn00238), EC 2.7.4.6
   ATP + NDP ⇌ ADP + NTP  (cytosol)

46. Guanosine 5'-triphosphate pyrophosphohydrolase (rxn00301), EC 3.6.1.8, 3.6.1.19
   H2O + GTP → PPi + GMP  (cytosol)

47. ATP:GTP 3'-pyrophosphotransferase (rxn00303), EC 2.7.6.5
   ATP + GTP → AMP + Guanosine 5'-triphosphate,3'-diphosphate  (cytosol)

48. GTP:pyruvate O2-phosphotransferase (rxn00304), EC 2.7.1.40
   GDP + Phosphoenolpyruvate → Pyruvate + GTP  (cytosol)

49. GTP pyrophosphate-lyase (cyclizing) (rxn00307), EC 4.6.1.1, 4.6.1.2
   GTP → PPi + cGMP  (cytosol)

50. 3'-Phosphoadenylylsulfate nucleotidohydrolase (rxn00359), EC 3.6.1.9, 3.6.2.2
   H2O + 3-phosphoadenylylsulfate → Adenosine 3-5-bisphosphate + Sulfate + H+  (cytosol)

51. ATP:nucleoside-diphosphate phosphatransferase (rxn00515), EC 2.7.4.6
   ATP + IDP ⇌ ADP + ITP  (cytosol)

52. Inosine 5'-triphosphate pyrophosphohydrolase (rxn00514), EC 3.6.1.8, 3.6.1.19
   H2O + ITP → PPi + IMP  (cytosol)

53. ADPribose ribophosphohydrolase (rxn00775), EC 3.6.1.13
   H2O + ADPribose → AMP + ribose-5-phosphate  (cytosol)

54. 5-Phosphoribosylamine:pyrophosphate phosphoribosyltransferase (rxn00790), EC 2.4.2.14
   H2O + L-Glutamine + PRPP → PPi + L-Glutamate + 5-Phosphoribosylamine  (cytosol)

55. 5-Phospho-D-ribosylamine:glycine ligase (ADP-forming) (rxn02895), EC 6.3.4.13
   ATP + Glycine + 5-Phosphoribosylamine → ADP + Phosphate + H+ + GAR  (cytosol)

56. 10-Formyltetrahydrofolate:5'-phosphoribosylglycinamide (rxn03004), EC 2.1.2.2
   10-Formyltetrahydrofolate + GAR → H+ + Tetrahydrofolate + N-Formyl-GAR  (cytosol)

57. 5'-Phosphoribosylformylglycinamide:L-glutamine amido-ligase (rxn03084), EC 6.3.5.3
   H2O + ATP + L-Glutamine + N-Formyl-GAR → ADP + Phosphate + L-Glutamate + H+ + 5'-Phosphoribosylformylglycinamidine  (cytosol)

58. 2-(Formamido)-N1-(5-phosphoribosyl)acetamidine cyclo-ligase (rxn02937), EC 6.3.3.1
   ATP + 5'-Phosphoribosylformylglycinamidine ⇌ ADP + Phosphate + H+ + AIR  (cytosol)

59. P1,P4-Bis(5'-nucleosyl)-tetraphosphate nucleotidohydrolase (rxn00918), EC 3.6.1.17
   H2O + GppppG → GTP + GMP  (cytosol)

60. Deoxyadenosine aminohydrolase (rxn01858), EC 3.5.4.4
   H2O + H+ + Deoxyadenosine → NH3 + Deoxyinosine  (cytosol)

61. P1,P4-Bis(5'-nucleosyl)-tetraphosphate nucleotidohydrolase (rxn02020), EC 3.6.1.17
   H2O + XppppX → XMP + XTP  (cytosol)

62. XTP pyrophosphohydrolase (rxn01962), EC 3.6.1.19
   H2O + XTP → PPi + XMP  (cytosol)

63. ATP:nucleoside-diphosphate phosphatransferase (rxn02517), EC 2.7.4.6
   ATP + dIDP ⇌ ADP + dITP  (cytosol)

64. 2'-Deoxyinosine-5'-triphosphate pyrophosphohydrolase (rxn02518), EC 3.6.1.19
   H2O + dITP → PPi + dIMP  (cytosol)

65. 2',3'-Cyclic AMP 3'-nucleotidohydrolase (rxn02521), EC 3.1.4.16
   H2O + 2',3'-Cyclic AMP → 3'-AMP  (cytosol)

66. 3'-Adenosine monophosphate phosphohydrolase (rxn01139), EC 3.1.3.6
   H2O + 3'-AMP → Phosphate + H+ + Adenosine  (cytosol)

67. 1-(5'-Phosphoribosyl)-5-amino-4-imidazolecarboxamide:pyrophosphate (rxn03039), EC 2.4.2.7
   PRPP + 5-Amino-4-imidazolecarboxyamide → PPi + AICAR  (cytosol)

68. 1-(5-Phosphoribosyl)-5-amino-4-carboxyimidazole:L-aspartate ligase (rxn03147), EC 6.3.2.6
   ATP + L-Aspartate + 5'-Phosphoribosyl-4-carboxy-5-aminoimidazole → ADP + Phosphate + 2 H+ + SAICAR  (cytosol)

69. 2',3'-Cyclic GMP 3'-nucleotidohydrolase (rxn03483), EC 3.1.4.16
   H2O + 2',3'-Cyclic GMP → Gp  (cytosol)

70. Guanosine 3'-phosphate phosphohydrolase (rxn01549), EC 3.1.3.6
   H2O + Gp → Phosphate + H+ + Guanosine  (cytosol)

71. 5-carboxyamino-1-(5-phospho-D-ribosyl)imidazole carboxymutase (rxn05115), EC 5.4.99.18
   5'-Phosphoribosyl-4-carboxy-5-aminoimidazole → H+ + 5-phosphoribosyl-5-carboxyaminoimidazole  (cytosol)

72. Ribonucleotide reductase: GDP (rxn05233), EC 1.17.4.1
   GDP + trdrd → H2O + dGDP + trdox  (cytosol)

73. ATP:nucleoside-diphosphate phosphatransferase (rxn01353), EC 2.7.4.6
   ATP + dGDP ⇌ ADP + dGTP  (cytosol)

74. 2'-Deoxyguanosine 5'-triphosphate pyrophosphohydrolase (rxn01351), EC 3.6.1.19
   H2O + dGTP → PPi + dGMP  (cytosol)

75. 2'-Deoxyguanosine 5'-monophosphate phosphohydrolase (rxn01445), EC 3.1.3.5, 3.1.3.5
   H2O + dGMP → Phosphate + H+ + Deoxyguanosine  (cytosol)

76. dGTP triphosphohydrolase (rxn01352), EC 3.1.5.1
   H+ + Deoxyguanosine + Triphosphate → H2O + dGTP  (cytosol)

77. ATP:(d)GMP phosphotransferase (rxn01509), EC 2.7.4.12, 2.7.4.8
   ATP + dGMP ⇌ ADP + dGDP  (cytosol)

78. dATP:pyruvate O2-phosphotransferase (rxn01354), EC 2.7.1.40
   Phosphoenolpyruvate + dGDP → Pyruvate + dGTP  (cytosol)

79. Ribonucleotide reductase: GTP (rxn05234), EC 1.17.4.2
   GTP + trdrd → H2O + dGTP + trdox  (cytosol)

80. (S)-Ureidoglycolate:NAD+ oxidoreductase (rxn02102), EC 1.1.1.154
   NADH + H+ + Oxalurate → NAD + Ureidoglycolate  (cytosol)

81. (S)-Ureidoglycolate:NADP+ oxidoreductase (rxn02103), EC 1.1.1.154
   NADP + Ureidoglycolate ⇌ NADPH + H+ + Oxalurate  (cytosol)